Organism: Rubidibacter lacunae KORDI 51-2. Proteins placed by automatic annotation (unreviewed entries).

Sub-pathway: FMN from riboflavin (ATP route)
Step 1 of 1: riboflavin kinase (EC 2.7.1.26); FAD synthase (EC 2.7.7.2). Genes: KR51_00024300 (U5DHC5)
  riboflavin + ATP = FMN + ADP + H(+) [RHEA:14357]
  FMN + ATP + H(+) = FAD + diphosphate [RHEA:17237]

Pathway: FMN biosynthesis (cofactor biosynthesis) in Rubidibacter lacunae KORDI 51-2.
